Glycogen biosynthesis in Mycobacteroides franklinii

Class: Glycan biosynthesis. Proteins placed by automatic annotation (unreviewed entries).

Member: glucose-1-phosphate adenylyltransferase (EC 2.7.7.27). Genes: glgC (CCUG63697_00599, A0A4R8RB10)
  alpha-D-glucose 1-phosphate + ATP + H(+) = ADP-alpha-D-glucose + diphosphate [RHEA:12120]
Other members. Genes: glgB (CCUG63697_00725, A0A4R8RA64)
